Glycerol degradation via glycerol kinase pathway in Amphibacillus xylanus NBRC 15112

Class: Polyol metabolism. Proteins placed by automatic annotation (unreviewed entries).

Sub-pathway: sn-glycerol 3-phosphate from glycerol
Step 1 of 1: glycerol kinase (EC 2.7.1.30). Genes: glpK (AXY_19310, K0J7W2)
  glycerol + ATP = sn-glycerol 3-phosphate + ADP + H(+) [RHEA:21644]

Sub-pathway: glycerone phosphate from sn-glycerol 3-phosphate (anaerobic route)
Step 1 of 1: glycerol-3-phosphate dehydrogenase (EC 1.1.5.3). Genes: AXY_06880 (K0IWH1)
  a quinone + sn-glycerol 3-phosphate = dihydroxyacetone phosphate + a quinol [RHEA:18977]
